One subsystem of EMBL GEMs Corynebacterium vitaeruminis DSM 20294, a genome-scale metabolic model of Corynebacterium vitaeruminis DSM 20294: 6 reactions and 1 gene.
The model file names no subsystems; reactions are grouped by the subsystem or pathway that their identifiers have in BiGG, VMH, KEGG or MetaCyc, so a group may be only a fragment of its pathway.

1. Palmitoyl CoA desaturase  n C160CoA   n C161CoA, EC 1.14.19.1
   H+ + NADPH + O2 + Palmitoyl-CoA (n-C16:0CoA) => 2 H2O + Hexadecenoyl-CoA (n-C16:1CoA) + NADP+  (cytosol)
   Genes: WP_025252071.1

2. Fatty acid oxidation (n-C16:0)
   ATP + 8 CoA + 7 FAD + 7 H2O + Hexadecanoate (n-C16:0) + 7 NAD+ => 8 Acetyl-CoA + AMP + 7 FADH2 + 7 H+ + 7 NADH + Diphosphate  (cytosol)

3. Fatty acid synthase  n C120, EC 2.3.1.85
   Decanoate (n-C10:0) + 3 H+ + Malonyl-CoA + 2 NADPH => CO2 + CoA + Dodecanoate (n-C12:0) + H2O + 2 NADP+  (cytosol)

4. Fatty acid synthase  n C180, EC 2.3.1.85
   3 H+ + Hexadecanoate (n-C16:0) + Malonyl-CoA + 2 NADPH => CO2 + CoA + H2O + 2 NADP+ + Octadecanoate (n-C18:0)  (cytosol)

5. Fatty acid synthase  n C181
   4 H+ + Hexadecanoate (n-C16:0) + Malonyl-CoA + 3 NADPH + O2 => CO2 + CoA + 3 H2O + 3 NADP+ + Octadecenoate (n-C18:1)  (cytosol)

6. PLCD
   H2O + Phosphatidyl 1D myo inositol => 1,2-Diacyl-sn-glycerol (dihexadecanoyl, n-C16:0) + H+ + 1D-myo-Inositol 1-phosphate  (cytosol)

Subsystem: Fatty Acid Metabolism